One subsystem of EMBL GEMs Mycobacterium europaeum CSUR P1344, a genome-scale metabolic model of Mycobacterium europaeum CSUR P1344: 49 reactions and 39 genes.
The model file names no subsystems; reactions are grouped by the subsystem or pathway that their identifiers have in BiGG, VMH, KEGG or MetaCyc, so a group may be only a fragment of its pathway.

- 3-Oxooctadecanoyl-CoA + CoA ⇌ Acetyl-CoA + Palmitoyl-CoA (n-C16:0CoA) in the cytosol. Acetyl-CoA acyltransferase (hexadecanoyl-CoA), (r), encoded by WP_085240404.1 or WP_085242583.1 or WP_090418158.1 or WP_090420921.1 or WP_090422825.1 or WP_090423428.1.
- 2 Acetyl-CoA ⇌ Acetoacetyl-CoA + CoA in the cytosol. Acetyl-CoA C-acetyltransferase (EC 2.3.1.9), encoded by WP_085238943.1 or WP_085239214.1 or WP_085240404.1 or WP_085241886.1 or WP_085242583.1 or WP_090418158.1 or WP_090420921.1 or WP_090422610.1 or WP_090422825.1 or WP_090423428.1.
- Acetoacetyl-CoA + H+ + NADH ⇌ (S)-3-Hydroxybutanoyl-CoA + NAD+ in the cytosol. 3-hydroxyacyl-CoA dehydrogenase (acetoacetyl-CoA) (EC 1.1.1.35), encoded by WP_085243253.1.
- (S)-3-Hydroxybutanoyl-CoA ⇌ Crotonoyl-CoA + H2O in the cytosol. 3-hydroxyacyl-CoA dehydratase (3-hydroxybutanoyl-CoA) (EC 4.2.1.55), encoded by WP_085238945.1 or WP_085241984.1 or WP_085243304.1 or WP_085243574.1 or WP_090418030.1 or WP_090418555.1 or WP_090422613.1 or WP_090422630.1 or WP_090422669.1.
- Butanoyl-CoA + FAD ⇌ Crotonoyl-CoA + FADH2 in the cytosol. Acyl-CoA dehydrogenase (butanoyl-CoA) (EC 1.3.99.3), encoded by WP_085239123.1 or WP_085239188.1 or WP_085239192.1 or WP_085242582.1 or WP_085243603.1 or WP_090422492.1 or WP_090422527.1 or WP_090423221.1 or WP_090423363.1.
- (S)-3-Hydroxybutanoyl-CoA + NAD+ → Acetoacetyl-CoA + H+ + NADH in the cytosol. 3-hydroxyacyl-CoA dehydrogenase (acetoacetyl-CoA) (EC 1.1.1.35), encoded by WP_085240395.1.
- Acetoacetyl-CoA + CoA → 2 Acetyl-CoA in the cytosol. 3-ketoacyl-CoA thiolase (EC 2.3.1.9), encoded by WP_085240404.1 or WP_085242583.1 or WP_090422825.1.
- Acetyl-CoA + Butanoyl-CoA ⇌ 3-Oxohexanoyl-CoA + CoA in the cytosol. Acetyl-CoA C-acyltransferase (butanoyl-CoA) (r) (EC 2.3.1.9), encoded by WP_085238943.1 or WP_085240404.1 or WP_085242583.1 or WP_090418158.1 or WP_090420921.1 or WP_090422825.1 or WP_090423428.1.
- 3-Oxohexanoyl-CoA + H+ + NADH ⇌ (S)-3-Hydroxyhexanoyl-CoA + NAD+ in the cytosol. 3-hydroxyacyl-CoA dehydrogenase (3-oxohexanoyl-CoA) (EC 1.1.1.35), encoded by WP_085243253.1.
- (S)-3-Hydroxyhexanoyl-CoA ⇌ H2O + Trans-Hex-2-enoyl-CoA in the cytosol. 3-hydroxyacyl-CoA dehydratase (3-hydroxyhexanoyl-CoA) (EC 4.2.1.74), encoded by WP_085238945.1 or WP_085241984.1 or WP_085242361.1 or WP_085243304.1 or WP_085243574.1 or WP_090418030.1 or WP_090418555.1 or WP_090418608.1 or WP_090422613.1 or WP_090422630.1.
- FAD + Hexanoyl-CoA (n-C6:0CoA) ⇌ FADH2 + Trans-Hex-2-enoyl-CoA in the cytosol. Acyl-CoA dehydrogenase (hexanoyl-CoA) (EC 1.3.99.3), encoded by WP_085239123.1 or WP_085239188.1 or WP_085239192.1 or WP_085242582.1 or WP_085243603.1 or WP_090422492.1 or WP_090422527.1 or WP_090423221.1 or WP_090423363.1.
- (S)-3-Hydroxyhexanoyl-CoA + NAD+ → 3-Oxohexanoyl-CoA + H+ + NADH in the cytosol. 3-hydroxyacyl-CoA dehydrogenase (3-oxohexanoyl-CoA) (EC 1.1.1.35), encoded by WP_085240395.1.
- Acetyl-CoA + Hexanoyl-CoA (n-C6:0CoA) ⇌ 3-Oxooctanoyl-CoA + CoA in the cytosol. Acetyl-CoA C-acyltransferase (hexanoyl-CoA) (r) (EC 2.3.1.9), encoded by WP_085238943.1 or WP_085240404.1 or WP_085242583.1 or WP_090418158.1 or WP_090420921.1 or WP_090422825.1 or WP_090423428.1.
- 3-Oxooctanoyl-CoA + H+ + NADH ⇌ (S)-3-Hydroxyoctanoyl-CoA + NAD+ in the cytosol. 3-hydroxyacyl-CoA dehydrogenase (3-oxooctanoyl-CoA) (EC 1.1.1.35), encoded by WP_085243253.1.
- (S)-3-Hydroxyoctanoyl-CoA ⇌ H2O + Trans-Oct-2-enoyl-CoA in the cytosol. 3-hydroxyacyl-CoA dehydratase (3-hydroxyoctanoyl-CoA) (EC 4.2.1.74), encoded by WP_085238945.1 or WP_085241984.1 or WP_085242361.1 or WP_085243304.1 or WP_085243574.1 or WP_090418030.1 or WP_090418555.1 or WP_090418608.1 or WP_090422613.1 or WP_090422630.1.
- FAD + Octanoyl-CoA (n-C8:0CoA) ⇌ FADH2 + Trans-Oct-2-enoyl-CoA in the cytosol. Acyl-CoA dehydrogenase (octanoyl-CoA) (EC 1.3.99.3), encoded by WP_085239123.1 or WP_085239188.1 or WP_085239192.1 or WP_085242582.1 or WP_085243603.1 or WP_090422492.1 or WP_090423221.1 or WP_090423363.1.
- (S)-3-Hydroxyoctanoyl-CoA + NAD+ → 3-Oxooctanoyl-CoA + H+ + NADH in the cytosol. 3-hydroxyacyl-CoA dehydrogenase (3-oxooctanoyl-CoA) (EC 1.1.1.35), encoded by WP_085240395.1.
- Acetyl-CoA + Octanoyl-CoA (n-C8:0CoA) ⇌ 3-Oxodecanoyl-CoA + CoA in the cytosol. Acetyl-CoA C-acyltransferase (octanoyl-CoA) (r) (EC 2.3.1.9), encoded by WP_085238943.1 or WP_085240404.1 or WP_085242583.1 or WP_090418158.1 or WP_090420921.1 or WP_090422825.1 or WP_090423428.1.
- 3-Oxodecanoyl-CoA + H+ + NADH ⇌ (S)-3-Hydroxydecanoyl-CoA + NAD+ in the cytosol. 3-hydroxyacyl-CoA dehydrogenase (3-oxodecanoyl-CoA) (EC 1.1.1.35), encoded by WP_085243253.1.
- (S)-3-Hydroxydecanoyl-CoA ⇌ Trans-Dec-2-enoyl-CoA + H2O in the cytosol. 3-hydroxyacyl-CoA dehydratase (3-hydroxydecanoyl-CoA) (EC 4.2.1.74), encoded by WP_085238945.1 or WP_085241984.1 or WP_085242361.1 or WP_085243304.1 or WP_085243574.1 or WP_090418030.1 or WP_090418555.1 or WP_090418608.1 or WP_090422613.1 or WP_090422630.1.
- Decanoyl-CoA (n-C10:0CoA) + FAD ⇌ Trans-Dec-2-enoyl-CoA + FADH2 in the cytosol. Acyl-CoA dehydrogenase (decanoyl-CoA) (EC 1.3.99.3), encoded by WP_085239123.1 or WP_085239188.1 or WP_085239192.1 or WP_085242582.1 or WP_085243603.1 or WP_090422492.1 or WP_090423221.1 or WP_090423363.1.
- (S)-3-Hydroxydecanoyl-CoA + NAD+ → 3-Oxodecanoyl-CoA + H+ + NADH in the cytosol. 3-hydroxyacyl-CoA dehydrogenase (3-oxodecanoyl-CoA) (EC 1.1.1.35), encoded by WP_085240395.1.
- Acetyl-CoA + Dodecanoyl-CoA (n-C12:0CoA) ⇌ 3-Oxotetradecanoyl-CoA + CoA in the cytosol. Acetyl-CoA C-acyltransferase (dodecanoyl-CoA) (r) (EC 2.3.1.9), encoded by WP_085238943.1 or WP_085240404.1 or WP_085242583.1 or WP_090418158.1 or WP_090420921.1 or WP_090422825.1 or WP_090423428.1.
- 3-Oxotetradecanoyl-CoA + H+ + NADH ⇌ (S)-3-Hydroxytetradecanoyl-CoA + NAD+ in the cytosol. 3-hydroxyacyl-CoA dehydrogenase (3-oxotetradecanoyl-CoA) (EC 1.1.1.35), encoded by WP_085243253.1.
- (S)-3-Hydroxytetradecanoyl-CoA ⇌ H2O + Trans-Tetradec-2-enoyl-CoA in the cytosol. 3-hydroxyacyl-CoA dehydratase (3-hydroxytetradecanoyl-CoA) (EC 4.2.1.74), encoded by WP_085238945.1 or WP_085241984.1 or WP_085242361.1 or WP_085243304.1 or WP_085243574.1 or WP_090418030.1 or WP_090418555.1 or WP_090418608.1 or WP_090422613.1 or WP_090422630.1.
- FAD + Tetradecanoyl-CoA (n-C14:0CoA) ⇌ FADH2 + Trans-Tetradec-2-enoyl-CoA in the cytosol. Acyl-CoA dehydrogenase (tetradecanoyl-CoA) (EC 1.3.99.3), encoded by WP_085239123.1 or WP_085239188.1 or WP_085239192.1 or WP_085242582.1 or WP_085243603.1 or WP_090422492.1 or WP_090423221.1 or WP_090423363.1.
- Tetradecenoyl-CoA (n-C14:1CoA) ⇌ Trans-Tetradec-2-enoyl-CoA in the cytosol. 3-cis-2-trans-enoyl-CoA isomerase (EC 5.3.3.8), encoded by WP_085241984.1 or WP_085243304.1 or WP_085243574.1 or WP_090418030.1 or WP_090418555.1 or WP_090422613.1 or WP_090422630.1.
- (S)-3-Hydroxytetradecanoyl-CoA + NAD+ → 3-Oxotetradecanoyl-CoA + H+ + NADH in the cytosol. 3-hydroxyacyl-CoA dehydrogenase (3-oxotetradecanoyl-CoA) (EC 1.1.1.35), encoded by WP_085240395.1.
- Acetyl-CoA + Tetradecanoyl-CoA (n-C14:0CoA) ⇌ 3-Oxohexadecanoyl-CoA + CoA in the cytosol. Acetyl-CoA C-acyltransferase (tetradecanoyl-CoA) (r) (EC 2.3.1.9), encoded by WP_085238943.1 or WP_085240404.1 or WP_085242583.1 or WP_090418158.1 or WP_090420921.1 or WP_090422825.1 or WP_090423428.1.
- 3-Oxohexadecanoyl-CoA + H+ + NADH ⇌ (S)-3-Hydroxyhexadecanoyl-CoA + NAD+ in the cytosol. 3-hydroxyacyl-CoA dehydrogenase (3-oxohexadecanoyl-CoA) (EC 1.1.1.35), encoded by WP_085243253.1.
- (S)-3-Hydroxyhexadecanoyl-CoA ⇌ H2O + Trans-Hexadec-2-enoyl-CoA in the cytosol. 3-hydroxyacyl-CoA dehydratase (3-hydroxyhexadecanoyl-CoA) (EC 4.2.1.74), encoded by WP_085238945.1 or WP_085241984.1 or WP_085242361.1 or WP_085243304.1 or WP_085243574.1 or WP_090418030.1 or WP_090418555.1 or WP_090418608.1 or WP_090422613.1 or WP_090422630.1.
- FAD + Palmitoyl-CoA (n-C16:0CoA) ⇌ FADH2 + Trans-Hexadec-2-enoyl-CoA in the cytosol. Acyl-CoA dehydrogenase (hexadecanoyl-CoA) (EC 1.3.99.3), encoded by WP_085239123.1 or WP_085239188.1 or WP_085239192.1 or WP_085242582.1 or WP_085243603.1 or WP_090422492.1 or WP_090423221.1 or WP_090423363.1.
- Hexadecenoyl-CoA (n-C16:1CoA) ⇌ Trans-Hexadec-2-enoyl-CoA in the cytosol. 3-cis-2-trans-enoyl-CoA isomerase (EC 5.3.3.8), encoded by WP_085241984.1 or WP_085243304.1 or WP_085243574.1 or WP_090418030.1 or WP_090418555.1 or WP_090422613.1 or WP_090422630.1.
- (S)-3-Hydroxyhexadecanoyl-CoA + NAD+ → 3-Oxohexadecanoyl-CoA + H+ + NADH in the cytosol. 3-hydroxyacyl-CoA dehydrogenase (3-oxohexadecanoyl-CoA) (EC 1.1.1.35), encoded by WP_085240395.1.
- Acetyl-CoA + ATP + Bicarbonate → ADP + H+ + Malonyl-CoA + Phosphate in the cytosol. Acetyl-CoA carboxylase (EC 6.4.1.2), encoded by (WP_085241775.1 and WP_090422801.1) or (WP_090418015.1 and WP_090422801.1).
- Acyl carrier protein + Malonyl-CoA ⇌ CoA + Malonyl-[acyl-carrier protein] in the cytosol. Malonyl-CoA-ACP transacylase (EC 2.3.1.86), encoded by WP_085242275.1 or WP_090420519.1.
- Acetyl-ACP + H+ + Malonyl-[acyl-carrier protein] → Acyl carrier protein + Acetoacetyl-ACP + CO2 in the cytosol. Beta-ketoacyl-ACP synthase (EC 2.3.1.86), encoded by WP_090423417.1.
- Acyl carrier protein + Acetyl-CoA ⇌ Acetyl-ACP + CoA in the cytosol. Acetyl-CoA ACP transacylase (EC 2.3.1.86), encoded by WP_090422715.1 or WP_090423417.1.
- Acetyl-CoA + H+ + Malonyl-[acyl-carrier protein] → Acetoacetyl-ACP + CO2 + CoA in the cytosol. Beta-ketoacyl-ACP synthase (2) (EC 2.3.1.180), encoded by WP_090423417.1.
- H+ + Malonyl-[acyl-carrier protein] → Acetyl-ACP + CO2 in the cytosol. Malonyl-ACP decarboxylase (EC 4.1.1.87), encoded by WP_090423417.1.
- Dodecanoyl-CoA (n-C12:0CoA) + FAD → Trans-Dodec-2-enoyl-CoA + FADH2 in the cytosol. Acyl-CoA dehydrogenase (dodecanoyl-CoA) (EC 1.3.99.3), encoded by WP_085239123.1 or WP_085239188.1 or WP_085239192.1 or WP_085242582.1 or WP_085243603.1 or WP_090422492.1 or WP_090423221.1 or WP_090423363.1.
- (S)-3-Hydroxydodecanoyl-CoA ⇌ Trans-Dodec-2-enoyl-CoA + H2O in the cytosol. 3-hydroxyacyl-CoA dehydratase (3-hydroxydodecanoyl-CoA) (EC 4.2.1.74), encoded by WP_085238945.1 or WP_085241984.1 or WP_085243304.1 or WP_085243574.1 or WP_090418030.1 or WP_090418555.1 or WP_090422613.1 or WP_090422630.1.
- FAD + Stearoyl-CoA (n-C18:0CoA) ⇌ FADH2 + Trans-Octadec-2-enoyl-CoA in the cytosol. Acyl-CoA dehydrogenase (octadecanoyl-CoA), encoded by WP_085239123.1 or WP_085239188.1 or WP_085239192.1 or WP_085242582.1 or WP_085243603.1 or WP_090422492.1 or WP_090423221.1 or WP_090423363.1.
- Octadecenoyl-CoA (n-C18:1CoA) ⇌ Trans-Octadec-2-enoyl-CoA in the cytosol. 3-cis-2-trans-enoyl-CoA isomerase (EC 5.3.3.8), encoded by WP_085241984.1 or WP_085243304.1 or WP_085243574.1 or WP_090418030.1 or WP_090418555.1 or WP_090422613.1 or WP_090422630.1.
- (S)-3-Hydroxyoctadecanoyl-CoA ⇌ H2O + Trans-Octadec-2-enoyl-CoA in the cytosol. 3-hydroxyacyl-CoA dehydratase (3-hydroxyoctadecanoyl-CoA) (EC 4.2.1.134), encoded by WP_085241984.1 or WP_085243304.1 or WP_085243574.1 or WP_090418030.1 or WP_090418555.1 or WP_090422613.1 or WP_090422630.1.
- 3-Oxooctadecanoyl-CoA + H+ + NADH ⇌ (S)-3-Hydroxyoctadecanoyl-CoA + NAD+ in the cytosol. 3-hydroxyacyl-CoA dehydrogenase (3-oxooctadecanoyl-CoA), peroxisomal (EC 1.1.1.35), encoded by WP_085243253.1.
- 3-Oxododecanoyl-CoA + CoA → Acetyl-CoA + Decanoyl-CoA (n-C10:0CoA) in the cytosol. Acetyl-CoA C-acyltransferase (decanoyl-CoA) (r) (EC 2.3.1.9), encoded by WP_085238943.1 or WP_085240404.1 or WP_085242583.1 or WP_090418158.1 or WP_090420921.1 or WP_090422825.1 or WP_090423428.1.
- 3-Oxododecanoyl-CoA + H+ + NADH ⇌ (S)-3-Hydroxydodecanoyl-CoA + NAD+ in the cytosol. 3-hydroxyacyl-CoA dehydrogenase (3-oxododecanoyl-CoA) (EC 1.1.1.35), encoded by WP_085243253.1.
- (S)-3-Hydroxydodecanoyl-CoA + NAD+ → 3-Oxododecanoyl-CoA + H+ + NADH in the cytosol. 3-hydroxyacyl-CoA dehydrogenase (3-oxododecanoyl-CoA) (EC 1.1.1.35), encoded by WP_085240395.1.

Subsystem: Membrane Lipid Metabolism